Organism: Anoxybacteroides voinovskiense. Proteins placed by automatic annotation (unreviewed entries).

Sub-pathway: glycine from L-serine
Step 1 of 1: glycine hydroxymethyltransferase (EC 2.1.2.1). Genes: glyA (GGR02_000635, A0A840DMJ0)
  (6R)-5,10-methylene-5,6,7,8-tetrahydrofolate + glycine + H2O = (6S)-5,6,7,8-tetrahydrofolate + L-serine [RHEA:15481]

Pathway: glycine biosynthesis (amino-acid biosynthesis) in Anoxybacteroides voinovskiense.
